# Oxidative phosphorylation - Kiritimatiella glycovorans
KEGG pathway vbl00190
Organism: Kiritimatiella glycovorans (Prokaryotes > Bacteria > Kiritimatiellota > Kiritimatiella)
Derived from the reference map by orthology, which does not show that the pathway is active here.
Class: Metabolism > Energy metabolism

Reactions:
- Ubiquinone + NADH + H+ => Ubiquinol + NAD+. Ubiquinone + NADH + H+ + 4 H+ <=> Ubiquinol + NAD+ + 4 H+ (R11945, EC 7.1.1.2). Catalysed by NADH-quinone oxidoreductase subunit E: L21SP4_00382, L21SP4_01306; NADH-quinone oxidoreductase subunit F: L21SP4_01303.

Other genes on the map:
- ntpA (L21SP4_01280): V-type sodium ATPase catalytic subunit A [K02117; EC 7.1.2.2, 7.2.2.1]
- ntpB (L21SP4_01279): V-type ATP synthase subunit B [K02118]
- L21SP4_01278: V-type ATP synthase subunit D [K02120]
- L21SP4_01282: V-type ATP synthase subunit E [K02121]
- L21SP4_01277: V-type ATP synthase subunit I [K02123]
- L21SP4_01276: V-type ATP synthase subunit K [K02124]
- ppk (L21SP4_01813): Polyphosphate kinase [K00937; EC 2.7.4.1]
